Organism: Cupriavidus pauculus. Proteins placed by automatic annotation (unreviewed entries).

Sub-pathway: dinitrogen from nitrate
Step 4 of 4: nitrous-oxide reductase (EC 1.7.2.4). Genes: nosZ (CYJ10_32760, A0A2N5C2E0), nosZ (EHF44_10015, A0A3G8GZT0)
  N2 + 2 Fe(III)-[cytochrome c] + H2O = nitrous oxide + 2 Fe(II)-[cytochrome c] + 2 H(+) [RHEA:43108]

Pathway: nitrate reduction (denitrification) (nitrogen metabolism) in Cupriavidus pauculus.
